Organism: Hordeum vulgare
Source: MapMan bin assignment (PLAZA 5.0)

Genes assigned to this bin (1):
- Horvu_MOREX_2H01G586400

MapMan bin: RNA processing > RNA modification > pseudouridylation > tRNA pseudouridine synthase (Pus10)
Identifier: 16.5.3.5
Parent bin: RNA processing > RNA modification > pseudouridylation
